Organism: Tessaracoccus antarcticus. Proteins placed by automatic annotation (unreviewed entries).

Sub-pathway: L-tryptophan from chorismate
Step 1 of 5: anthranilate synthase (EC 4.1.3.27). Genes: trpE (EAX62_11725, A0A3M0G1E8)
  chorismate + L-glutamine = anthranilate + pyruvate + L-glutamate + H(+) [RHEA:21732]
Step 2 of 5: anthranilate phosphoribosyltransferase (EC 2.4.2.18). Genes: trpD (EAX62_07730, A0A3M0G4Z5)
  N-(5-phospho-beta-D-ribosyl)anthranilate + diphosphate = 5-phospho-alpha-D-ribose 1-diphosphate + anthranilate [RHEA:11768]
Step 4 of 5: indole-3-glycerol-phosphate synthase (EC 4.1.1.48). Genes: trpC (EAX62_11710, A0A3M0G2J3)
  1-(2-carboxyphenylamino)-1-deoxy-D-ribulose 5-phosphate + H(+) = (1S,2R)-1-C-(indol-3-yl)glycerol 3-phosphate + CO2 + H2O [RHEA:23476]
Step 5 of 5: tryptophan synthase (EC 4.2.1.20). Genes: trpA (EAX62_11695, A0A3M0G1X4), trpB (EAX62_06115, A0A3M0GB37), trpB (EAX62_11700, A0A3M0GNC0)
  (1S,2R)-1-C-(indol-3-yl)glycerol 3-phosphate + L-serine = D-glyceraldehyde 3-phosphate + L-tryptophan + H2O [RHEA:10532]

Pathway: L-tryptophan biosynthesis (amino-acid biosynthesis) in Tessaracoccus antarcticus.
